Glycerol degradation via glycerol kinase pathway in Schwartzia succinivorans DSM 10502

Class: Polyol metabolism. Proteins placed by automatic annotation (unreviewed entries).

Sub-pathway: sn-glycerol 3-phosphate from glycerol
Step 1 of 1: glycerol kinase (EC 2.7.1.30). Genes: glpK (SAMN02745190_02234, A0A1M5A7M0)
  glycerol + ATP = sn-glycerol 3-phosphate + ADP + H(+) [RHEA:21644]
